Pathway: Valine, leucine and isoleucine degradation - Verrucosispora sp. NA02020
KEGG pathway ver00280
Organism: Verrucosispora sp. NA02020 (Prokaryotes > Bacteria > Actinomycetota > Micromonospora)
The steps and any description are KEGG's general ones. This genome's genes are matched to them by orthology.
Class: Metabolism > Amino acid metabolism

[Leucine degradation, leucine => acetoacetate + acetyl-CoA (module M00036, partly present)]
1) L-Leucine <=> 4-Methyl-2-oxopentanoate. L-Leucine + 2-Oxoglutarate <=> 4-Methyl-2-oxopentanoate + L-Glutamate (R01090, EC 2.6.1.42). Catalysed by branched-chain amino acid aminotransferase: HUT12_07560.
2) 4-Methyl-2-oxopentanoate + Enzyme N6-(lipoyl)lysine => [Dihydrolipoyllysine-residue (2-methylpropanoyl)transferase] S-(3-methylbutanoyl)dihydrolipoyllysine. 4-Methyl-2-oxopentanoate + Thiamin diphosphate <=> 3-Methyl-1-hydroxybutyl-ThPP + CO2 (R07601, EC 1.2.4.4). Catalysed by 2-oxoisovalerate dehydrogenase E1 component subunit alpha: pdhA (HUT12_00585), pdhA (HUT12_20510); 2-oxoisovalerate dehydrogenase E1 component subunit beta: HUT12_00580, HUT12_20505; 2-oxoisovalerate dehydrogenase E1 component: HUT12_25375. Then: 3-Methyl-1-hydroxybutyl-ThPP + Enzyme N6-(lipoyl)lysine <=> [Dihydrolipoyllysine-residue (2-methylpropanoyl)transferase] S-(3-methylbutanoyl)dihydrolipoyllysine + Thiamin diphosphate (R07602, EC 1.2.4.4). Catalysed by 2-oxoisovalerate dehydrogenase E1 component subunit alpha: pdhA; 2-oxoisovalerate dehydrogenase E1 component subunit beta: HUT12_00580, HUT12_20505; 2-oxoisovalerate dehydrogenase E1 component: HUT12_25375.
3) [Dihydrolipoyllysine-residue (2-methylpropanoyl)transferase] S-(3-methylbutanoyl)dihydrolipoyllysine => 3-Methylbutanoyl-CoA + Enzyme N6-(dihydrolipoyl)lysine. 3-Methylbutanoyl-CoA + Enzyme N6-(dihydrolipoyl)lysine <=> CoA + [Dihydrolipoyllysine-residue (2-methylpropanoyl)transferase] S-(3-methylbutanoyl)dihydrolipoyllysine (R04097, EC 2.3.1.168). Catalysed by 2-oxoisovalerate dehydrogenase E2 component (dihydrolipoyl transacylase): HUT12_00575, HUT12_20500.
4) Enzyme N6-(dihydrolipoyl)lysine => Enzyme N6-(lipoyl)lysine. Enzyme N6-(dihydrolipoyl)lysine + NAD+ <=> Enzyme N6-(lipoyl)lysine + NADH + H+ (R07618, EC 1.8.1.4). Catalysed by dihydrolipoyl dehydrogenase: lpdA (HUT12_24875).
5) From the product of step 3: 3-Methylbutanoyl-CoA => 3-Methylcrotonyl-CoA. 3-Methylbutanoyl-CoA + FAD <=> 3-Methylcrotonyl-CoA + FADH2 (R04095, EC 1.3.8.7). Catalysed by acyl-CoA dehydrogenase: HUT12_06210, HUT12_09155, HUT12_14110, HUT12_17290, HUT12_30555, HUT12_31225.
6) 3-Methylcrotonyl-CoA => 3-Methylglutaconyl-CoA. Reaction R04138. No gene is listed for this step.
7) 3-Methylglutaconyl-CoA <=> (S)-3-Hydroxy-3-methylglutaryl-CoA. Reaction R02085. No gene is listed for this step.
8) (S)-3-Hydroxy-3-methylglutaryl-CoA => Acetoacetate. (S)-3-Hydroxy-3-methylglutaryl-CoA <=> Acetyl-CoA + Acetoacetate (R01360, EC 4.1.3.4). Catalysed by hydroxymethylglutaryl-CoA lyase: HUT12_00175, HUT12_12530.

[Further reactions]
* Propanoyl-CoA => (S)-Methylmalonyl-CoA. ATP + Propanoyl-CoA + HCO3- <=> ADP + Orthophosphate + (S)-Methylmalonyl-CoA (R01859, EC 6.4.1.3). Catalysed by acetyl-CoA/propionyl-CoA/long-chain acyl-CoA carboxylase, biotin carboxylase, biotin carboxyl carrier protein: HUT12_04370; propionyl-CoA/long-chain acyl-CoA carboxylase carboxyl transferase subunit: HUT12_04435.
* (S)-Methylmalonyl-CoA <=> (R)-Methylmalonyl-CoA. (R)-Methylmalonyl-CoA <=> (S)-Methylmalonyl-CoA (R02765, EC 5.1.99.1). Catalysed by methylmalonyl-CoA/ethylmalonyl-CoA epimerase: mce (HUT12_26600).
* (R)-Methylmalonyl-CoA <=> Succinyl-CoA (R00833, EC 5.4.99.2). Catalysed by methylmalonyl-CoA mutase, N-terminal domain: HUT12_04300.
* 3-Methyl-2-oxobutanoic acid + Thiamin diphosphate => 2-Methyl-1-hydroxypropyl-ThPP. 3-Methyl-2-oxobutanoic acid + Thiamin diphosphate <=> 2-Methyl-1-hydroxypropyl-ThPP + CO2 (R07599, EC 1.2.4.4). Catalysed by 2-oxoisovalerate dehydrogenase E1 component subunit alpha: pdhA; 2-oxoisovalerate dehydrogenase E1 component subunit beta: HUT12_00580, HUT12_20505; 2-oxoisovalerate dehydrogenase E1 component: HUT12_25375.
* 2-Methyl-1-hydroxypropyl-ThPP + Enzyme N6-(lipoyl)lysine <=> [Dihydrolipoyllysine-residue (2-methylpropanoyl)transferase] S-(2-methylpropanoyl)dihydrolipoyllysine + Thiamin diphosphate (R07600, EC 1.2.4.4). Catalysed by 2-oxoisovalerate dehydrogenase E1 component subunit alpha: pdhA; 2-oxoisovalerate dehydrogenase E1 component subunit beta: HUT12_00580, HUT12_20505; 2-oxoisovalerate dehydrogenase E1 component: HUT12_25375.
* (S)-3-Methyl-2-oxopentanoic acid + Thiamin diphosphate => 2-Methyl-1-hydroxybutyl-ThPP. (S)-3-Methyl-2-oxopentanoic acid + Thiamin diphosphate <=> 2-Methyl-1-hydroxybutyl-ThPP + CO2 (R07603, EC 1.2.4.4). Catalysed by 2-oxoisovalerate dehydrogenase E1 component subunit alpha: pdhA; 2-oxoisovalerate dehydrogenase E1 component subunit beta: HUT12_00580, HUT12_20505; 2-oxoisovalerate dehydrogenase E1 component: HUT12_25375.
* Enzyme N6-(lipoyl)lysine + 2-Methyl-1-hydroxybutyl-ThPP => [Dihydrolipoyllysine-residue (2-methylpropanoyl)transferase] S-(2-methylbutanoyl)dihydrolipoyllysine + Thiamin diphosphate. 2-Methyl-1-hydroxybutyl-ThPP + Enzyme N6-(lipoyl)lysine <=> [Dihydrolipoyllysine-residue (2-methylpropanoyl)transferase] S-(2-methylbutanoyl)dihydrolipoyllysine + Thiamin diphosphate (R07604, EC 1.2.4.4). Catalysed by 2-oxoisovalerate dehydrogenase E1 component subunit alpha: pdhA; 2-oxoisovalerate dehydrogenase E1 component subunit beta: HUT12_00580, HUT12_20505; 2-oxoisovalerate dehydrogenase E1 component: HUT12_25375.
* [Dihydrolipoyllysine-residue (2-methylpropanoyl)transferase] S-(2-methylbutanoyl)dihydrolipoyllysine => (S)-2-Methylbutanoyl-CoA + Enzyme N6-(dihydrolipoyl)lysine. (S)-2-Methylbutanoyl-CoA + Enzyme N6-(dihydrolipoyl)lysine <=> CoA + [Dihydrolipoyllysine-residue (2-methylpropanoyl)transferase] S-(2-methylbutanoyl)dihydrolipoyllysine (R03174, EC 2.3.1.168). Catalysed by 2-oxoisovalerate dehydrogenase E2 component (dihydrolipoyl transacylase): HUT12_00575, HUT12_20500.
* (S)-2-Methylbutanoyl-CoA => 2-Methylbut-2-enoyl-CoA. (S)-2-Methylbutanoyl-CoA + Acceptor <=> 2-Methylbut-2-enoyl-CoA + Reduced acceptor (R03172, EC 1.3.8.5, 1.3.8.7). Catalysed by acyl-CoA dehydrogenase: HUT12_06210, HUT12_09155, HUT12_14110, HUT12_17290, HUT12_30555, HUT12_31225; short-chain 2-methylacyl-CoA dehydrogenase: HUT12_00240.
* 2-Methylbut-2-enoyl-CoA => (2S,3S)-3-Hydroxy-2-methylbutanoyl-CoA. (2S,3S)-3-Hydroxy-2-methylbutanoyl-CoA <=> 2-Methylbut-2-enoyl-CoA + H2O (R04204, EC 4.2.1.17). Catalysed by enoyl-CoA hydratase: HUT12_07275.
* 2-Methylacetoacetyl-CoA => Propanoyl-CoA + Acetyl-CoA. Propanoyl-CoA + Acetyl-CoA <=> CoA + 2-Methylacetoacetyl-CoA (R00927, EC 2.3.1.16). Catalysed by acetyl-CoA acyltransferase: HUT12_08965, HUT12_14020, HUT12_19085, HUT12_31530.
* Acetyl-CoA <=> Acetoacetyl-CoA. 2 Acetyl-CoA <=> CoA + Acetoacetyl-CoA (R00238, EC 2.3.1.16, 2.3.1.9). Catalysed by acetyl-CoA C-acetyltransferase: HUT12_19085, HUT12_00875, HUT12_01580, HUT12_04705, HUT12_05515, HUT12_12765, HUT12_26595; acetyl-CoA acyltransferase: HUT12_08965, HUT12_14020, HUT12_19085, HUT12_31530.
* Acetyl-CoA + Acetoacetyl-CoA => (S)-3-Hydroxy-3-methylglutaryl-CoA. (S)-3-Hydroxy-3-methylglutaryl-CoA + CoA <=> Acetyl-CoA + H2O + Acetoacetyl-CoA (R01978, EC 2.3.3.10). Catalysed by hydroxymethylglutaryl-CoA synthase: HUT12_05520.
* [Dihydrolipoyllysine-residue (2-methylpropanoyl)transferase] S-(2-methylpropanoyl)dihydrolipoyllysine => 2-Methylpropanoyl-CoA + Enzyme N6-(dihydrolipoyl)lysine. 2-Methylpropanoyl-CoA + Enzyme N6-(dihydrolipoyl)lysine <=> CoA + [Dihydrolipoyllysine-residue (2-methylpropanoyl)transferase] S-(2-methylpropanoyl)dihydrolipoyllysine (R02662, EC 2.3.1.168). Catalysed by 2-oxoisovalerate dehydrogenase E2 component (dihydrolipoyl transacylase): HUT12_00575, HUT12_20500.
* 2-Methylpropanoyl-CoA => 2-Methylprop-2-enoyl-CoA. 2-Methylpropanoyl-CoA + Acceptor <=> 2-Methylprop-2-enoyl-CoA + Reduced acceptor (R02661, EC 1.3.8.5, 1.3.8.7). Catalysed by acyl-CoA dehydrogenase: HUT12_06210, HUT12_09155, HUT12_14110, HUT12_17290, HUT12_30555, HUT12_31225; short-chain 2-methylacyl-CoA dehydrogenase: HUT12_00240.
* 2-Methylprop-2-enoyl-CoA => (S)-3-Hydroxyisobutyryl-CoA. 2-Methylprop-2-enoyl-CoA + H2O <=> (S)-3-Hydroxyisobutyryl-CoA (R04224, EC 4.2.1.17). Catalysed by enoyl-CoA hydratase: HUT12_07275.
* (S)-Methylmalonate semialdehyde => Methylmalonate. (S)-Methylmalonate semialdehyde + NAD+ + H2O <=> Methylmalonate + NADH + H+ (R03869, EC 1.2.1.3). Catalysed by aldehyde dehydrogenase (NAD+): HUT12_04260, HUT12_14015, HUT12_17280.
* 3-Methylcrotonyl-CoA <=> 3-Hydroxyisovaleryl-CoA. 3-Hydroxyisovaleryl-CoA <=> 3-Methylcrotonyl-CoA + H2O (R04137, EC 4.2.1.17). Catalysed by enoyl-CoA hydratase: HUT12_07275.
* Acetoacetate => Acetoacetyl-CoA. ATP + Acetoacetate + CoA <=> AMP + Diphosphate + Acetoacetyl-CoA (R01357, EC 6.2.1.16). Catalysed by acetoacetyl-CoA synthetase: HUT12_05590.
* L-Valine <=> 3-Methyl-2-oxobutanoic acid. L-Valine + 2-Oxoglutarate <=> 3-Methyl-2-oxobutanoic acid + L-Glutamate (R01214, EC 2.6.1.42). Catalysed by branched-chain amino acid aminotransferase: HUT12_07560.
* L-Valine <=> 3-Methyl-2-oxobutanoic acid. L-Valine + H2O + NAD+ <=> 3-Methyl-2-oxobutanoic acid + Ammonia + NADH + H+ (R01434, EC 1.4.1.23). Catalysed by valine dehydrogenase (NAD+): HUT12_00950, HUT12_01655.
* 2-Methyl-3-oxopropanoate => Propanoyl-CoA. 2-Methyl-3-oxopropanoate + CoA + NAD+ <=> Propanoyl-CoA + CO2 + NADH + H+ (R00922, EC 1.2.1.27). Catalysed by malonate-semialdehyde dehydrogenase (acetylating) / methylmalonate-semialdehyde dehydrogenase: HUT12_12425, HUT12_22105.
* L-Isoleucine <=> (S)-3-Methyl-2-oxopentanoic acid. L-Isoleucine + 2-Oxoglutarate <=> (S)-3-Methyl-2-oxopentanoic acid + L-Glutamate (R02199, EC 2.6.1.42). Catalysed by branched-chain amino acid aminotransferase: HUT12_07560.
* L-3-Aminoisobutanoate <=> (S)-Methylmalonate semialdehyde. L-3-Aminoisobutanoate + 2-Oxoglutarate <=> (S)-Methylmalonate semialdehyde + L-Glutamate (R04188, EC 2.6.1.22). Catalysed by 4-aminobutyrate aminotransferase / (S)-3-amino-2-methylpropionate transaminase / 5-aminovalerate transaminase: gabT (HUT12_05765).
